Malonyl-CoA biosynthesis in Salisediminibacterium halotolerans

Class: Lipid metabolism. Proteins placed by automatic annotation (unreviewed entries).

Sub-pathway: malonyl-CoA from acetyl-CoA
Step 1 of 1: biotin carboxylase (EC 6.3.4.14). Genes: SAMN05444126_101201 (A0A1H9PG09)
  N(6)-biotinyl-L-lysyl-[protein] + hydrogencarbonate + ATP = N(6)-carboxybiotinyl-L-lysyl-[protein] + ADP + phosphate + H(+) [RHEA:13501]
Step 1 of 1: acetyl-CoA carboxytransferase (EC 2.1.3.15). Genes: accA (SAMN05444126_1189, A0A1H9V5C7), accD (SAMN05444126_11810, A0A1H9V6M5)
  N(6)-carboxybiotinyl-L-lysyl-[protein] + acetyl-CoA = N(6)-biotinyl-L-lysyl-[protein] + malonyl-CoA [RHEA:54728]
